Oxidative phosphorylation in Pigmentiphaga litoralis

Class: Energy metabolism. Proteins placed by automatic annotation (unreviewed entries).

Member: cytochrome-c oxidase (EC 7.1.1.9). Genes: FHW18_000935 (A0A7Y9ISP0), FHW18_002857 (A0A7Y9IV27), FHW18_003399 (A0A7Y9IX51), FHW18_003407 (A0A7Y9LPK0)
  4 Fe(II)-[cytochrome c] + O2 + 8 H(+)(in) = 4 Fe(III)-[cytochrome c] + 2 H2O + 4 H(+)(out) [RHEA:11436]
